Urea degradation in Pseudomonas wadenswilerensis

Class: Nitrogen metabolism. Proteins placed by automatic annotation (unreviewed entries).

Sub-pathway: CO(2) and NH(3) from urea (urease route)
Step 1 of 1: urease (EC 3.5.1.5). Genes: ureC (CCOS864_02747, A0A380SZ83), ureA (CCOS864_02749, A0A380SZ84), ureB (CCOS864_02748, A0A380T188)
  urea + 2 H2O + H(+) = hydrogencarbonate + 2 NH4(+) [RHEA:20557]
